CTP biosynthesis via de novo pathway in Candidatus Pantoea floridensis

Class: Pyrimidine metabolism. Proteins placed by automatic annotation (unreviewed entries).

Sub-pathway: UDP from UMP (UMPK route)
Step 1 of 1: UMP kinase (EC 2.7.4.22). Genes: pyrH (SAMN06273570_1028, A0A286BRE1)
  UMP + ATP = UDP + ADP [RHEA:24400]

Sub-pathway: CTP from UDP
Step 2 of 2: CTP synthase (glutamine hydrolyzing) (EC 6.3.4.2). Genes: SAMN06273570_0061 (A0A286BLI3), SAMN06273570_4997 (A0A286DR68)
  UTP + L-glutamine + ATP + H2O = CTP + L-glutamate + ADP + phosphate + 2 H(+) [RHEA:26426]
Step 2 of 2: CTP synthase (glutamine hydrolyzing) (EC 6.3.4.2). Genes: pyrG (SAMN06273570_2703, A0A286BVZ4)
  UTP + L-glutamine + ATP + H2O = CTP + L-glutamate + ADP + phosphate + 2 H(+) [RHEA:26426]
  UTP + NH4(+) + ATP = CTP + ADP + phosphate + 2 H(+) [RHEA:16597]
  L-glutamine + H2O = L-glutamate + NH4(+) [RHEA:15889]
